Dimethylallyl diphosphate biosynthesis in Laccaria bicolor S238N-H82

Class: Isoprenoid biosynthesis. Proteins placed by automatic annotation (unreviewed entries).

Sub-pathway: dimethylallyl diphosphate from isopentenyl diphosphate
Step 1 of 1: isopentenyl-diphosphate Delta-isomerase (EC 5.3.3.2). Genes: LACBIDRAFT_291469 (B0CPS7)
  isopentenyl diphosphate = dimethylallyl diphosphate [RHEA:23284]
